Organism: Rattus norvegicus

Inferred computationally, by protein orthology, from the curated human pathway; names of forms and residue numbers follow that pathway's proteins.

Steps (the source gives no order; links and order are inferred where one step's product is used by another):

Reaction 1: Activation of NIK
Inputs: Map3k14
Outputs: Map3k14
Takes place in: cytosol
Evidence (PubMed): 9020361, 22718757, 20501937, 20501935
Follows, from another pathway: Protesomal degradation of K48polyUb-TRAF3
Followed by: step 2, step 9

Reaction 2: Active NIK phosphorylates IKKA dimer
Inputs: IKKA dimer + 4 ATP + Map3k14
Outputs: Active NIK:p-S176,180-IKKA dimer + 4 ADP
Takes place in: cytosol
Catalyst: Map3k14, protein serine/threonine kinase activity (EC 2.7.11.-)
Where:
  IKKA dimer = complex of 2 CHUK
  Active NIK:p-S176,180-IKKA dimer = complex of p-S176,S180-IKKA dimer, Map3k14
  p-S176,S180-IKKA dimer = complex of 2 phospho-Chuk {O-phospho-L-serine at 176, O-phospho-L-serine at 180}
Evidence (PubMed): 15140882, 17047224, 11520989, 9520446
Followed by: step 3

Reaction 3: p100:RELB binds active NIK:p-IKKA dimer
Inputs: p100:RELB + Active NIK:p-S176,180-IKKA dimer
Outputs: Active NIK:p-S176,180-IKKA dimer:p100:RELB
Takes place in: cytosol
Where:
  p100:RELB = complex of RELB, NFKB2(1-900) homologue Q5U2Z4
  Active NIK:p-S176,180-IKKA dimer:p100:RELB = complex of p100:RELB, Active NIK:p-S176,180-IKKA dimer
Evidence (PubMed): 15140882, 15371334, 11520989, 11239468
Followed by: step 4

Reaction 4: Active NIK:p-S176,180-IKKA dimer phosphorylates p100:RELB
Inputs: 7 ATP + Active NIK:p-S176,180-IKKA dimer:p100:RELB
Outputs: Active NIK:p-S176,180-IKKA dimer:p-7S-p100:RELB + 7 ADP
Takes place in: cytosol
Catalyst: Active NIK:p-S176,180-IKKA dimer:p100:RELB, protein serine/threonine kinase activity (active unit: p-S176,S180-IKKA dimer) (EC 2.7.11.-)
Where:
  Active NIK:p-S176,180-IKKA dimer:p-7S-p100:RELB = complex of p-7S-p100:RELB, Active NIK:p-S176,180-IKKA dimer
  p-7S-p100:RELB = complex of p-7S-p100 homologue Q5U2Z4, RELB
  p-7S-p100 homologue Q5U2Z4: with O-phospho-L-serine at 99, O-phospho-L-serine at 108, O-phospho-L-serine at 115, O-phospho-L-serine at 123, O-phospho-L-serine at 866, O-phospho-L-serine at 870, O-phospho-L-serine at 872
Evidence (PubMed): 15140882, 16303288, 11239468
Followed by: step 5

Reaction 5: SCF-beta-TRCP binds p-7S-p100 in active NIK:p-S176,180-IKKA dimer:p-7S-p100:RELB
Inputs: Active NIK:p-S176,180-IKKA dimer:p-7S-p100:RELB + SCF-beta-TRCP
Outputs: Active NIK:p-176,S180-IKKA dimer:p-7S-p100:SCF-beta-TRCP
Takes place in: cytosol
Where:
  SCF-beta-TRCP = complex of SKP1, CUL1, beta-TrCP
  beta-TrCP = any of BTRC, FBXW11
  Active NIK:p-176,S180-IKKA dimer:p-7S-p100:SCF-beta-TRCP = complex of Active NIK:p-S176,180-IKKA dimer:p-7S-p100:RELB, SCF-beta-TRCP
Evidence (PubMed): 9499404, 9346238, 8706131, 15340381, 16303288, 23680451
Followed by: step 6

Reaction 6: SCF-beta-TRCP ubiquitinates p-7S-p100:RELB in active NIK:p-176,S180-IKKA dimer:p-7S-p100:SCF-beta-TRCP
Inputs: UBA3 + 4 K48-Ub + G76-NEDD8-C111-AcM-UBE2M (Chmp2a) + Active NIK:p-176,S180-IKKA dimer:p-7S-p100:SCF-beta-TRCP
Outputs: UBA3 + G76-NEDD8-C111-AcM-UBE2M (Chmp2a) + Active NIK:p-S176,180-IKKA dimer + K48-polyUb-p-7S-p100:RELB + SCF-beta-TRCP
Takes place in: cytosol
Catalyst: Active NIK:p-176,S180-IKKA dimer:p-7S-p100:SCF-beta-TRCP, ubiquitin-protein transferase activity (active unit: SCF-beta-TRCP) (EC 6.3.2.19)
Where:
  K48-Ub = any of Ub-48-RPS27A(1-76) (Uba52), Ub-48-UBA52(1-76) (Ubc), Ub-48-UBB(1-76), Ub-48-UBC(1-76) (Rps27a)
  Ub-48-RPS27A(1-76) (Uba52): with ubiquitinylated lysine at 48
  Ub-48-UBA52(1-76) (Ubc): with ubiquitinylated lysine at 48
  Ub-48-UBB(1-76): with ubiquitinylated lysine at 48
  Ub-48-UBC(1-76) (Rps27a): with ubiquitinylated lysine at 48
  G76-NEDD8-C111-AcM-UBE2M (Chmp2a): with S-(glycyl)-L-cysteine (Cys-Gly) at 111, N-acetyl-L-methionine at 1
  K48-polyUb-p-7S-p100:RELB = complex of phospho-K48-polyUb-p-7S-p100 homologue Q5U2Z4, RELB
  phospho-K48-polyUb-p-7S-p100 homologue Q5U2Z4: with O-phospho-L-serine at 99, O-phospho-L-serine at 108, O-phospho-L-serine at 115, O-phospho-L-serine at 123, O-phospho-L-serine at 866, O-phospho-L-serine at 870, O-phospho-L-serine at 872, ubiquitinylated lysine at 855
Evidence (PubMed): 14676825, 11483504, 10713156, 14990998, 10772955
Followed by: step 7, step 5, step 3
Leads on, in another pathway, to: 26S proteasome processes K48PolyUb-K21,22-p-S32,36-IkBA:NF-kB complex to form NF-kB complex

Reaction 7: 26S proteasome processes p-7S-p100:RELB to form p52:RELB
Inputs: K48-polyUb-p-7S-p100:RELB
Outputs: p52:RELB + 4 ubiquitin
Takes place in: cytosol
Catalyst: 26S proteasome, endopeptidase activity
Where:
  p52:RELB = complex of NFKB2(1-454) homologue Q5U2Z4, RELB
  ubiquitin = any of Uba52(1-76), Ubc(1-76), UBB(1-76), Rps27a(1-76)
  26S proteasome = complex of 20S core particle, 19S regulatory particle
  20S core particle = complex of 2 20S CP outer ring, 2 20S CP inner ring
  20S CP outer ring = complex of PSMA2, PSMA4, PSMA3, PSMA5, PSMA7, PSMA6, PSMA1
  20S CP inner ring = complex of PSMB2, PSMB4, PSMB1, Homologues of PSMB6, PSMB3, PSMB5, PSMB7
  Homologues of PSMB6 = any of Psmb6l1(35-239), PSMB6
  19S regulatory particle = complex of 19S RP base, 19S RP lid
  19S RP base = complex of PSMC2:PSMC1:PSMD2, ADRM1, PSMC4:PSMC5, PSMC3:PSMC6, PSMD1
  PSMC2:PSMC1:PSMD2 = complex of PSMC2:PSMC1, PSMD2
  PSMC2:PSMC1 = complex of PSMC1, PSMC2
  PSMC4:PSMC5 = complex of PSMC5, PSMC4
  PSMC3:PSMC6 = complex of PSMC3, Ghost homologue of PSMC6
  19S RP lid = complex of PSMD8, 19S RP lid particle 2
  19S RP lid particle 2 = complex of 19S RP Lid Module 1, 19S RP lid particle 3
  19S RP Lid Module 1 = complex of PSMD11, PSMD7:PSMD12:PSMD13:PSMD14
  PSMD7:PSMD12:PSMD13:PSMD14 = complex of PSMD12, PSMD13, Q4V8E2, PSMD7
  19S RP lid particle 3 = complex of A0A8I5ZNE7, Ghost homologue of SEM1, PSMD6
Evidence (PubMed): 14676825
Followed by: step 8

Reaction 8: p52:RELB translocates from cytosol to nucleus
Inputs: p52:RELB [cytosol]
Outputs: p52:RELB [nucleoplasm]
Evidence (PubMed): 8921937, 19122653, 12654254

Reaction 9: NIK autophosphorylates on T559
Inputs: ATP + Map3k14
Outputs: phospho-Map3k14 {O-phospho-L-threonine at 559} + ADP
Takes place in: cytosol
Catalyst: Map3k14, protein serine/threonine kinase activity (EC 2.7.11.-)
Evidence (PubMed): 9742107
Follows, from another pathway: Protesomal degradation of K48polyUb-TRAF3

Genes (45): A0A8I5ZNE7, Adrm1, Btrc, Chmp2a, Chuk, Cul1, Fbxw11, Map3k14, Psma1, Psma2, Psma3, Psma4, Psma5, Psma6, Psma7, Psmb1, Psmb2, Psmb3, Psmb4, Psmb5, Psmb6, Psmb6l1, Psmb7, Psmc1, Psmc2, Psmc3, Psmc4, Psmc5, Psmd1, Psmd11, Psmd12, Psmd13, Psmd2, Psmd6, Psmd7, Psmd8, Q4V8E2, Q5U2Z4, Relb, Rps27a, Skp1, Uba3, Uba52, Ubb, Ubc

Name of the pathway: NIK-->noncanonical NF-kB signaling
Reactome R-RNO-5676590; GO: non-canonical NF-kappaB signal transduction (GO:0038061)

Parent pathway: TNFR2 non-canonical NF-kB pathway

Evidence (PubMed): 19122653, 22017430, 21173796, 19302050, 18322009, 19521399, 23570314